A KEGG organism pathway
Organism: Prevotella communis (Prokaryotes > Bacteria > Bacteroidota > Prevotella)
Projected from a reference pathway through KEGG orthologs, so not all of it need apply to this organism.

Reaction sequence 1:
1. 5-Phospho-alpha-D-ribose 1-diphosphate <=> 1-(5-Phospho-D-ribosyl)-ATP. 1-(5-Phospho-D-ribosyl)-ATP + Diphosphate <=> ATP + 5-Phospho-alpha-D-ribose 1-diphosphate (R01071, EC 2.4.2.17). Catalysed by ATP phosphoribosyltransferase: hisG (L6468_06325).
2. 1-(5-Phospho-D-ribosyl)-ATP => Phosphoribosyl-AMP. 1-(5-Phospho-D-ribosyl)-ATP + H2O <=> Phosphoribosyl-AMP + Diphosphate (R04035, EC 3.6.1.31). Catalysed by phosphoribosyl-AMP cyclohydrolase / phosphoribosyl-ATP pyrophosphohydrolase: hisIE (L6468_07495).
3. Phosphoribosyl-AMP => 5-(5-Phospho-D-ribosylaminoformimino)-1-(5-phosphoribosyl)-imidazole-4-carboxamide. Phosphoribosyl-AMP + H2O <=> 5-(5-Phospho-D-ribosylaminoformimino)-1-(5-phosphoribosyl)-imidazole-4-carboxamide (R04037, EC 3.5.4.19). Catalysed by phosphoribosyl-AMP cyclohydrolase / phosphoribosyl-ATP pyrophosphohydrolase: hisIE.
4. 5-(5-Phospho-D-ribosylaminoformimino)-1-(5-phosphoribosyl)-imidazole-4-carboxamide <=> N-(5'-Phospho-D-1'-ribulosylformimino)-5-amino-1-(5''-phospho-D-ribosyl)-4-imidazolecarboxamide (R04640, EC 5.3.1.16). Catalysed by phosphoribosylformimino-5-aminoimidazole carboxamide ribotide isomerase: hisA (L6468_07485).
5. N-(5'-Phospho-D-1'-ribulosylformimino)-5-amino-1-(5''-phospho-D-ribosyl)-4-imidazolecarboxamide => D-erythro-1-(Imidazol-4-yl)glycerol 3-phosphate. N-(5'-Phospho-D-1'-ribulosylformimino)-5-amino-1-(5''-phospho-D-ribosyl)-4-imidazolecarboxamide + L-Glutamine <=> D-erythro-1-(Imidazol-4-yl)glycerol 3-phosphate + 1-(5'-Phosphoribosyl)-5-amino-4-imidazolecarboxamide + L-Glutamate (R04558, EC 4.3.2.10). Catalysed by imidazole glycerol-phosphate synthase subunit HisF: hisF (L6468_07490); imidazole glycerol-phosphate synthase subunit HisH: hisH (L6468_07480).
6. D-erythro-1-(Imidazol-4-yl)glycerol 3-phosphate => 3-(Imidazol-4-yl)-2-oxopropyl phosphate. D-erythro-1-(Imidazol-4-yl)glycerol 3-phosphate <=> 3-(Imidazol-4-yl)-2-oxopropyl phosphate + H2O (R03457, EC 4.2.1.19). Catalysed by imidazoleglycerol-phosphate dehydratase / histidinol-phosphatase: hisB (L6468_06575).
7. 3-(Imidazol-4-yl)-2-oxopropyl phosphate <=> L-Histidinol phosphate. L-Histidinol phosphate + 2-Oxoglutarate <=> 3-(Imidazol-4-yl)-2-oxopropyl phosphate + L-Glutamate (R03243, EC 2.6.1.9). Catalysed by histidinol-phosphate aminotransferase: hisC (L6468_06315), L6468_12080.
8. L-Histidinol phosphate => L-Histidinol. L-Histidinol phosphate + H2O <=> L-Histidinol + Orthophosphate (R03013, EC 3.1.3.15). Catalysed by imidazoleglycerol-phosphate dehydratase / histidinol-phosphatase: hisB.
9. L-Histidinol => L-Histidinal. L-Histidinol + NAD+ <=> L-Histidinal + NADH + H+ (R03012, EC 1.1.1.23). Catalysed by histidinol dehydrogenase: hisD (L6468_06320).
10. L-Histidinal => L-Histidine. L-Histidinal + H2O + NAD+ <=> L-Histidine + NADH + H+ (R01163, EC 1.1.1.23). Catalysed by histidinol dehydrogenase: hisD.

Name of this pathway: Histidine metabolism - Prevotella communis
KEGG pathway pcou00340
Class: Metabolism > Amino acid metabolism

Modules complete in this genome:
  Histidine biosynthesis, PRPP => histidine (M00026)
